MapMan bin: Carbohydrate metabolism > starch metabolism > granule initiation > initiation factor (MRC/PII1)
Species: Cucumis sativus
Database: MapMan bin assignment (MapMan store resource 536)
Identifier: 3.2.1.3
Parent bin: Carbohydrate metabolism > starch metabolism > granule initiation

Genes assigned to this bin (1):
- csav3_3g046330
